UMP biosynthesis via de novo pathway in Nakamurella antarctica

Class: Pyrimidine metabolism. Proteins placed by automatic annotation (unreviewed entries).

Sub-pathway: (S)-dihydroorotate from bicarbonate
Step 1 of 3: carbamoyl-phosphate synthase (glutamine-hydrolyzing) (EC 6.3.5.5); glutaminase (EC 3.5.1.2). Genes: carA (EH165_04130, A0A3G8ZJT5)
  hydrogencarbonate + L-glutamine + 2 ATP + H2O = carbamoyl phosphate + L-glutamate + 2 ADP + phosphate + 2 H(+) [RHEA:18633]
  L-glutamine + H2O = L-glutamate + NH4(+) [RHEA:15889]
Step 1 of 3: carbamoyl-phosphate synthase (glutamine-hydrolyzing) (EC 6.3.5.5); carbamoyl-phosphate synthase (ammonia) (EC 6.3.4.16). Genes: carB (EH165_04135, A0A3G8ZUR2)
  hydrogencarbonate + L-glutamine + 2 ATP + H2O = carbamoyl phosphate + L-glutamate + 2 ADP + phosphate + 2 H(+) [RHEA:18633]
  hydrogencarbonate + NH4(+) + 2 ATP = carbamoyl phosphate + 2 ADP + phosphate + 2 H(+) [RHEA:18029]
Step 2 of 3: aspartate carbamoyltransferase (EC 2.1.3.2). Genes: pyrB (EH165_04115, A0A3G8ZQ45)
  carbamoyl phosphate + L-aspartate = N-carbamoyl-L-aspartate + phosphate + H(+) [RHEA:20013]
Step 3 of 3: dihydroorotase (EC 3.5.2.3). Genes: pyrC (EH165_04120, A0A3G8ZJV5)
  (S)-dihydroorotate + H2O = N-carbamoyl-L-aspartate + H(+) [RHEA:24296]

Sub-pathway: orotate from (S)-dihydroorotate (quinone route)
Step 1 of 1: dihydroorotate dehydrogenase (quinone) (EC 1.3.5.2). Genes: pyrD (EH165_04140, A0A3G8ZJC9)
  (S)-dihydroorotate + a quinone = orotate + a quinol [RHEA:30187]

Sub-pathway: UMP from orotate
Step 1 of 2: orotate phosphoribosyltransferase (EC 2.4.2.10). Genes: pyrE (EH165_14070, A0A3G8ZPM9)
  orotidine 5'-phosphate + diphosphate = orotate + 5-phospho-alpha-D-ribose 1-diphosphate [RHEA:10380]
Step 2 of 2: orotidine-5'-phosphate decarboxylase (EC 4.1.1.23). Genes: pyrF (EH165_04145, A0A3G9A0R4)
  orotidine 5'-phosphate + H(+) = UMP + CO2 [RHEA:11596]
